Lysosome - Porphyromonas sp. oral taxon 275
KEGG pathway porp04142
Organism: Porphyromonas sp. oral taxon 275 (Prokaryotes > Bacteria > Bacteroidota > Porphyromonas)
The steps and any description are KEGG's general ones. This genome's genes are matched to them by orthology.
Class: Cellular Processes > Transport and catabolism

Genes
J4862_03080: alpha-L-fucosidase [K01206; EC 3.2.1.51]
J4862_07550: alpha-L-fucosidase [K01206; EC 3.2.1.51]
J4862_01035: family 20 glycosylhydrolase [K12373; EC 3.2.1.52]
J4862_03440: family 20 glycosylhydrolase [K12373; EC 3.2.1.52]
J4862_00295: glycoside hydrolase family 2 protein [K01192; EC 3.2.1.25]
